Organism: Hymenobacter oligotrophus. Proteins placed by automatic annotation (unreviewed entries).

Member: dTDP-4-dehydrorhamnose 3,5-epimerase (EC 5.1.3.13). Genes: rfbC (D3Y59_11200, A0A3B7R0Q9), rfbC (D3Y59_07370, A0A3B7R6A7)
  dTDP-4-dehydro-6-deoxy-alpha-D-glucose = dTDP-4-dehydro-beta-L-rhamnose [RHEA:16969]
Member: dTDP-4-dehydrorhamnose reductase (EC 1.1.1.133). Genes: D3Y59_16920 (A0A3B7RCC2)
  dTDP-beta-L-rhamnose + NADP(+) = dTDP-4-dehydro-beta-L-rhamnose + NADPH + H(+) [RHEA:21796]

Pathway: dTDP-L-rhamnose biosynthesis (carbohydrate biosynthesis) in Hymenobacter oligotrophus.
